Glycerol degradation via glycerol kinase pathway in Bombus terrestris

Class: Polyol metabolism. Proteins placed by automatic annotation (unreviewed entries).

Other members. Genes: LOC100643107 (A0A6P3TXW5)
